L-arginine biosynthesis in Mesorhizobium helmanticense

Class: Amino-acid biosynthesis. Proteins placed by automatic annotation (unreviewed entries).

Sub-pathway: N(2)-acetyl-L-ornithine from L-glutamate
Step 1 of 4: amino-acid N-acetyltransferase (EC 2.3.1.1); glutamate N-acetyltransferase (EC 2.3.1.35). Genes: argJ (C9427_22760, A0A2T4IRA2)
  L-glutamate + acetyl-CoA = N-acetyl-L-glutamate + CoA + H(+) [RHEA:24292]
  N(2)-acetyl-L-ornithine + L-glutamate = N-acetyl-L-glutamate + L-ornithine [RHEA:15349]
Step 2 of 4: acetylglutamate kinase (EC 2.7.2.8). Genes: argB (C9427_09755, A0A2T4IYB9)
  N-acetyl-L-glutamate + ATP = N-acetyl-L-glutamyl 5-phosphate + ADP [RHEA:14629]
Step 3 of 4: N-acetyl-gamma-glutamyl-phosphate reductase (EC 1.2.1.38). Genes: argC (C9427_01110, A0A2T4J2U3)
  N-acetyl-L-glutamate 5-semialdehyde + phosphate + NADP(+) = N-acetyl-L-glutamyl 5-phosphate + NADPH + H(+) [RHEA:21588]
Step 4 of 4: acetylornithine transaminase (EC 2.6.1.11). Genes: argD (C9427_28135, A0A2T4INI3)
  N(2)-acetyl-L-ornithine + 2-oxoglutarate = N-acetyl-L-glutamate 5-semialdehyde + L-glutamate [RHEA:18049]

Sub-pathway: carbamoyl phosphate from bicarbonate
Step 1 of 1: carbamoyl-phosphate synthase (glutamine-hydrolyzing) (EC 6.3.5.5). Genes: carA (C9427_29110, A0A2T4IMQ2)
  hydrogencarbonate + L-glutamine + 2 ATP + H2O = carbamoyl phosphate + L-glutamate + 2 ADP + phosphate + 2 H(+) [RHEA:18633]
  L-glutamine + H2O = L-glutamate + NH4(+) [RHEA:15889]
Step 1 of 1: carbamoyl-phosphate synthase (glutamine-hydrolyzing) (EC 6.3.5.5); carbamoyl-phosphate synthase (ammonia) (EC 6.3.4.16). Genes: carB (C9427_14700, A0A2T4IWF1)
  hydrogencarbonate + L-glutamine + 2 ATP + H2O = carbamoyl phosphate + L-glutamate + 2 ADP + phosphate + 2 H(+) [RHEA:18633]
  hydrogencarbonate + NH4(+) + 2 ATP = carbamoyl phosphate + 2 ADP + phosphate + 2 H(+) [RHEA:18029]

Sub-pathway: L-arginine from L-ornithine and carbamoyl phosphate
Step 2 of 3: argininosuccinate synthase (EC 6.3.4.5). Genes: argG (C9427_26200, A0A2T4IPX5)
  L-citrulline + L-aspartate + ATP = 2-(N(omega)-L-arginino)succinate + AMP + diphosphate + H(+) [RHEA:10932]
Step 3 of 3: argininosuccinate lyase (EC 4.3.2.1). Genes: argH (C9427_19625, A0A2T4IST2)
  2-(N(omega)-L-arginino)succinate = fumarate + L-arginine [RHEA:24020]
